Alginate biosynthesis in Desulfovibrio ferrophilus

Class: Glycan biosynthesis. Proteins placed by automatic annotation (unreviewed entries).

Other members. Genes: DFE_2630 (A0A2Z6B1T2)
